Chorismate biosynthesis in Marinicauda salina

Class: Metabolic intermediate biosynthesis. Proteins placed by automatic annotation (unreviewed entries).

Sub-pathway: chorismate from D-erythrose 4-phosphate and phosphoenolpyruvate
Step 2 of 7: 3-dehydroquinate synthase (EC 4.2.3.4). Genes: aroB (DDZ18_11515, A0A2U2BS34)
  7-phospho-2-dehydro-3-deoxy-D-arabino-heptonate = 3-dehydroquinate + phosphate [RHEA:21968]
Step 3 of 7: 3-dehydroquinate dehydratase (EC 4.2.1.10). Genes: aroQ (DDZ18_06400, A0A2U2BTH5)
  3-dehydroquinate = 3-dehydroshikimate + H2O [RHEA:21096]
Step 4 of 7: shikimate dehydrogenase (NADP(+)) (EC 1.1.1.25). Genes: aroE (DDZ18_01800, A0A2U2BWG5)
  shikimate + NADP(+) = 3-dehydroshikimate + NADPH + H(+) [RHEA:17737]
Step 5 of 7: shikimate kinase (EC 2.7.1.71). Genes: aroK (DDZ18_11510, A0A2U2BS13)
  shikimate + ATP = 3-phosphoshikimate + ADP + H(+) [RHEA:13121]
Step 6 of 7: 3-phosphoshikimate 1-carboxyvinyltransferase (EC 2.5.1.19). Genes: aroA (DDZ18_00840, A0A2U2BY33)
  3-phosphoshikimate + phosphoenolpyruvate = 5-O-(1-carboxyvinyl)-3-phosphoshikimate + phosphate [RHEA:21256]
Step 7 of 7: chorismate synthase (EC 4.2.3.5). Genes: aroC (DDZ18_09680, A0A2U2BSJ5)
  5-O-(1-carboxyvinyl)-3-phosphoshikimate = chorismate + phosphate [RHEA:21020]
